One subsystem of AGORA2 Eubacterium saphenum ATCC 49989, a genome-scale metabolic model of Eubacterium saphenum ATCC 49989, version 2.01: 10 reactions and 9 genes.

reaction | equation | compartment | EC | gene rule | PMID
aspartate kinase, irreversible | L-aspartate + ATP -> 4-Phospho-L-aspartate + ADP | cytosol | - | 592031.3.246.peg | -
aspartate-semialdehyde dehydrogenase | L-Aspartate 4-semialdehyde + NADP+ + phosphate <-> 4-Phospho-L-aspartate + H+ + NADPH | cytosol | 1.2.1.11 | 592031.3.234_2.peg | -
glycine cleavage complex | S-Aminomethyldihydrolipoylprotein + 5,6,7,8-Tetrahydrofolate -> Dihydrolipolprotein + 5,10-Methylenetetrahydrofolate + Ammonium | cytosol | 2.1.2.10 | g.2572.peg.289 | -
Glycine Hydroxymethyltransferase, Reversible | L-serine + 5,6,7,8-Tetrahydrofolate <-> Glycine + H2O + 5,10-Methylenetetrahydrofolate | cytosol | 2.1.2.1 | 592031.3.662.peg | -
Threonine Aldolase | L-threonine <-> Acetaldehyde + Glycine | cytosol | 4.1.2.5 | 592031.3.394.peg | -
homoserine dehydrogenase (NADH) | L-homoserine + NAD+ <-> L-Aspartate 4-semialdehyde + H+ + NADH | cytosol | 1.1.1.3 | 592031.3.716.peg | -
homoserine dehydrogenase (NADPH) | L-homoserine + NADP+ <-> L-Aspartate 4-semialdehyde + H+ + NADPH | cytosol | 1.1.1.3 | 592031.3.716.peg | -
homoserine kinase | ATP + L-homoserine -> ADP + H+ + O-phosphonato-L-homoserine(2-) | cytosol | 2.7.1.39 | 592031.3.peg.570 | -
Threonine Synthase | H2O + O-phosphonato-L-homoserine(2-) -> phosphate + L-threonine | cytosol | 4.2.3.1 | 592031.3.386.peg | -
Phosphoserine Transaminase | 3-phosphonatooxypyruvate(3-) + L-glutamate -> 2-Oxoglutarate + O-Phospho-L-serine | cytosol | 2.6.1.52 | 592031.3.571_2.peg | -

Subsystem: Glycine, serine, alanine, and threonine metabolism